# Cell wall organisation > Casparian strip formation > lignin polymerization scaffold protein (CASP)

Organism: Digitaria exilis
Source: MapMan bin assignment (PLAZA 5.0)

Genes assigned to this bin (4):
Dexi7A01G0023620 Dexi6B01G0000090 Dexi7B01G0024250 Dexi6A01G0000200

Identifier: 21.10.3
Parent bin: Cell wall organisation > Casparian strip formation
